A KEGG organism pathway
Organism: Pseudomonas knackmussii (Prokaryotes > Bacteria > other Gammaproteobacteria > Pseudomonas)
Projected from a reference pathway through KEGG orthologs, so not all of it need apply to this organism.

Reaction sequence 1
Step 1: GTP => 2,5-Diamino-6-(5-phospho-D-ribosylamino)pyrimidin-4(3H)-one. GTP + 4 H2O <=> Formate + 2,5-Diamino-6-(5-phospho-D-ribosylamino)pyrimidin-4(3H)-one + 2 Orthophosphate (R00425, EC 3.5.4.25). Catalysed by GTP cyclohydrolase II: ribA (PKB_0697); 3,4-dihydroxy 2-butanone 4-phosphate synthase / GTP cyclohydrolase II: ribb5 (PKB_4335), ribb3 (PKB_0691), ribb1 (PKB_0281).
Step 2: 2,5-Diamino-6-(5-phospho-D-ribosylamino)pyrimidin-4(3H)-one => 5-Amino-6-(5'-phosphoribosylamino)uracil. 2,5-Diamino-6-(5-phospho-D-ribosylamino)pyrimidin-4(3H)-one + H2O <=> 5-Amino-6-(5'-phosphoribosylamino)uracil + Ammonia (R03459, EC 3.5.4.26). Catalysed by diaminohydroxyphosphoribosylaminopyrimidine deaminase / 5-amino-6-(5-phosphoribosylamino)uracil reductase: ribD (PKB_0689).
Step 3: 5-Amino-6-(5'-phosphoribosylamino)uracil => 5-Amino-6-(5'-phospho-D-ribitylamino)uracil. 5-Amino-6-(5'-phospho-D-ribitylamino)uracil + NADP+ <=> 5-Amino-6-(5'-phosphoribosylamino)uracil + NADPH + H+ (R03458, EC 1.1.1.193). Catalysed by diaminohydroxyphosphoribosylaminopyrimidine deaminase / 5-amino-6-(5-phosphoribosylamino)uracil reductase: ribD.
Step 4: 5-Amino-6-(5'-phospho-D-ribitylamino)uracil => 5-Amino-6-(1-D-ribitylamino)uracil. 5-Amino-6-(5'-phospho-D-ribitylamino)uracil + H2O <=> 5-Amino-6-(1-D-ribitylamino)uracil + Orthophosphate (R07280, EC 3.1.3.104). Catalysed by FMN hydrolase / 5-amino-6-(5-phospho-D-ribitylamino)uracil phosphatase: PKB_5622.
Step 5: New starting compound: D-Ribulose 5-phosphate => L-3,4-Dihydroxybutan-2-one 4-phosphate. D-Ribulose 5-phosphate <=> L-3,4-Dihydroxybutan-2-one 4-phosphate + Formate (R07281, EC 4.1.99.12). Catalysed by 3,4-dihydroxy 2-butanone 4-phosphate synthase / GTP cyclohydrolase II: ribb5, ribb3, ribb1.
Step 6: 5-Amino-6-(1-D-ribitylamino)uracil + L-3,4-Dihydroxybutan-2-one 4-phosphate => 6,7-Dimethyl-8-(D-ribityl)lumazine. 5-Amino-6-(1-D-ribitylamino)uracil + L-3,4-Dihydroxybutan-2-one 4-phosphate <=> 6,7-Dimethyl-8-(D-ribityl)lumazine + 2 H2O + Orthophosphate (R04457, EC 2.5.1.78). Catalysed by 6,7-dimethyl-8-ribityllumazine synthase: ribH (PKB_0692).
Step 7: 6,7-Dimethyl-8-(D-ribityl)lumazine => Riboflavin. 2 6,7-Dimethyl-8-(D-ribityl)lumazine <=> Riboflavin + 5-Amino-6-(1-D-ribitylamino)uracil (R00066, EC 2.5.1.9). Catalysed by riboflavin synthase: ribE (PKB_0690).
Step 8: Riboflavin => FMN. ATP + Riboflavin <=> ADP + FMN (R00549, EC 2.7.1.26). Catalysed by riboflavin kinase / FMN adenylyltransferase: ribF (PKB_4801).
Step 9: FMN => FAD. ATP + FMN <=> Diphosphate + FAD (R00161, EC 2.7.7.2). Catalysed by riboflavin kinase / FMN adenylyltransferase: ribF.

Further reactions
- FMN => Riboflavin. FMN + H2O <=> Riboflavin + Orthophosphate (R00548, EC 3.1.3.102, 3.1.3.2). Catalysed by tartrate-resistant acid phosphatase type 5: PKB_2997; FMN hydrolase / 5-amino-6-(5-phospho-D-ribitylamino)uracil phosphatase: PKB_5622.
- FMN => Reduced FMN. Reduced FMN + NAD+ <=> FMN + NADH + H+ (R05705, EC 1.5.1.36). Catalysed by 4-hydroxyphenylacetate 3-hydroxylase, reductase component: C1-hpah (PKB_2464).
- Reduced FMN => Dimethylbenzimidazole. Reduced FMN + Oxygen <=> Dimethylbenzimidazole + D-Erythrose 4-phosphate + H2O (R09083, EC 1.13.11.79). Catalysed by 5,6-dimethylbenzimidazole synthase: PKB_1569.
- Dimethylallyl phosphate + Reduced FMN => Prenylated FMNH2. Dimethylallyl phosphate + Reduced FMN <=> Prenylated FMNH2 + Orthophosphate (R11225, EC 2.5.1.129). Catalysed by flavin prenyltransferase: PKB_4882.
- FMN => Reduced FMN. Reduced FMN + NADP+ <=> FMN + NADPH + H+ (R05706, EC 1.5.1.38). Catalysed by FMN reductase: ssuE (PKB_2483).
- Riboflavin => Reduced riboflavin. Reduced riboflavin + NAD+ <=> Riboflavin + NADH + H+ (R09750, EC 1.5.1.36). Catalysed by 4-hydroxyphenylacetate 3-hydroxylase, reductase component: C1-hpah.
- FAD => FADH2. FADH2 + NAD+ <=> FAD + NADH + H+ (R09748, EC 1.5.1.36). Catalysed by 4-hydroxyphenylacetate 3-hydroxylase, reductase component: C1-hpah.
- Dimethylallyl diphosphate => Dimethylallyl phosphate. Dimethylallyl diphosphate + H2O <=> Dimethylallyl phosphate + Orthophosphate (R12896, EC 3.6.1.-). Catalysed by ADP-ribose diphosphatase: nudF (PKB_5284).
- Prenol => Dimethylallyl phosphate. Prenol + ATP <=> Dimethylallyl phosphate + ADP (R12897, EC 2.7.1.-). Catalysed by hydroxyethylthiazole kinase: thiM (PKB_2589).

The pathway described above: Riboflavin metabolism - Pseudomonas knackmussii
KEGG pathway pkc00740
Class: Metabolism > Metabolism of cofactors and vitamins

Modules complete in this genome
- Riboflavin biosynthesis, plants and bacteria, GTP => riboflavin/FMN/FAD (M00125)
